Organism: Modicisalibacter muralis. Proteins placed by automatic annotation (unreviewed entries).

Sub-pathway: CoA from (R)-pantothenate
Step 1 of 5: pantothenate kinase (EC 2.7.1.33). Genes: coaX (SAMN05661010_03494, A0A1G9QTI6)
  (R)-pantothenate + ATP = (R)-4'-phosphopantothenate + ADP + H(+) [RHEA:16373]
Step 3 of 5: phosphopantothenoylcysteine decarboxylase (EC 4.1.1.36); phosphopantothenate--cysteine ligase (CTP) (EC 6.3.2.5). Genes: coaBC (SAMN05661010_03232, A0A1G9Q633)
  N-[(R)-4-phosphopantothenoyl]-L-cysteine + H(+) = (R)-4'-phosphopantetheine + CO2 [RHEA:16793]
  (R)-4'-phosphopantothenate + L-cysteine + CTP = N-[(R)-4-phosphopantothenoyl]-L-cysteine + CMP + diphosphate + H(+) [RHEA:19397]
Step 4 of 5: pantetheine-phosphate adenylyltransferase (EC 2.7.7.3). Genes: coaD (SAMN05661010_01670, A0A1G9JZA9)
  (R)-4'-phosphopantetheine + ATP + H(+) = 3'-dephospho-CoA + diphosphate [RHEA:19801]
Step 5 of 5: dephospho-CoA kinase (EC 2.7.1.24). Genes: coaE (SAMN05661010_00307, A0A1G9FAC1)
  3'-dephospho-CoA + ATP = ADP + CoA + H(+) [RHEA:18245]

Pathway: coenzyme A biosynthesis (cofactor biosynthesis) in Modicisalibacter muralis.
